# RNA processing > mRNA silencing > miRNA pathway > DCL1-HYL1 miRNA biogenesis complex > component TOUGH

Organism: Cenchrus purpureus
Source: MapMan bin assignment (PLAZA 5.0)

Genes assigned to this bin (1):
- GWHGAORA016363

Identifier: 16.9.2.1.4
Parent bin: RNA processing > mRNA silencing > miRNA pathway > DCL1-HYL1 miRNA biogenesis complex
